# Glucosinolate biosynthesis - Coffea arabica (coffee)
KEGG pathway carb00966
Organism: Coffea arabica (coffee) (Eukaryotes > Plants > Eudicots > Madder family)
Genes are placed on KEGG's reference pathway by orthology. The organism may not use every step.
Only part of this genome's gene assignments is listed here.
Class: Metabolism > Biosynthesis of other secondary metabolites

[Reactions]
* L-Leucine <=> 4-Methyl-2-oxopentanoate. L-Leucine + 2-Oxoglutarate <=> 4-Methyl-2-oxopentanoate + L-Glutamate (R01090, EC 2.6.1.42). Catalysed by branched-chain amino acid aminotransferase: 113712776.
* L-Valine <=> 3-Methyl-2-oxobutanoic acid. L-Valine + 2-Oxoglutarate <=> 3-Methyl-2-oxobutanoic acid + L-Glutamate (R01214, EC 2.6.1.42). Catalysed by branched-chain amino acid aminotransferase: 113712776.
* L-Isoleucine <=> (S)-3-Methyl-2-oxopentanoic acid. L-Isoleucine + 2-Oxoglutarate <=> (S)-3-Methyl-2-oxopentanoic acid + L-Glutamate (R02199, EC 2.6.1.42). Catalysed by branched-chain amino acid aminotransferase: 113712776.
* 2-Oxo-5-methylthiopentanoic acid <=> Homomethionine. 2-Oxo-5-methylthiopentanoic acid + L-Amino acid <=> Homomethionine + 2-Oxo acid (R08622, EC 2.6.1.-). Catalysed by branched-chain amino acid aminotransferase: 113712776.
* 2-Oxo-6-methylthiohexanoic acid <=> Dihomomethionine. 2-Oxo-6-methylthiohexanoic acid + L-Amino acid <=> Dihomomethionine + 2-Oxo acid (R08626, EC 2.6.1.-). Catalysed by branched-chain amino acid aminotransferase: 113712776.
